A KEGG organism pathway
Organism: Streptomyces lavendulae subsp. lavendulae (Prokaryotes > Bacteria > Actinomycetota > Streptomyces)
Derived from the reference map by orthology, which does not show that the pathway is active here.

## Reaction sequence 1 (genes listed for only part of it)
1) Sulfur-carrier protein => Adenylyl-[sulfur-carrier protein]. Reaction R07459. No gene is listed for this step.
2) Adenylyl-[sulfur-carrier protein] => Thiocarboxy-[sulfur-carrier protein]. Reaction R07461. No gene is listed for this step.
3) New starting compound: Glycine => Iminoglycine. Glycine + Oxygen <=> Iminoglycine + Hydrogen peroxide (R07463, EC 1.4.3.19). Catalysed by glycine oxidase: hcnC2 (SLAV_26685).
4) 1-Deoxy-D-xylulose 5-phosphate + Iminoglycine + Thiocarboxy-[sulfur-carrier protein] => 2-[(2R,5Z)-2-Carboxy-4-methylthiazol-5(2H)-ylidene]ethyl phosphate. 1-Deoxy-D-xylulose 5-phosphate + Iminoglycine + Thiocarboxy-[sulfur-carrier protein] <=> 2-[(2R,5Z)-2-Carboxy-4-methylthiazol-5(2H)-ylidene]ethyl phosphate + Sulfur-carrier protein + 2 H2O (R10247, EC 2.8.1.10). Catalysed by thiazole synthase: thiG (SLAV_26675).
5) 2-[(2R,5Z)-2-Carboxy-4-methylthiazol-5(2H)-ylidene]ethyl phosphate => 2-(2-Carboxy-4-methylthiazol-5-yl)ethyl phosphate. Reaction R09977. No gene is listed for this step.
6) New starting compound: Aminoimidazole ribotide => 4-Amino-2-methyl-5-(phosphooxymethyl)pyrimidine. Aminoimidazole ribotide + S-Adenosyl-L-methionine <=> 4-Amino-2-methyl-5-(phosphooxymethyl)pyrimidine + 5'-Deoxyadenosine + L-Methionine + Formate + CO (R03472, EC 4.1.99.17). Catalysed by phosphomethylpyrimidine synthase: thiC (SLAV_18990).
7) 4-Amino-2-methyl-5-(phosphooxymethyl)pyrimidine => 4-Amino-5-hydroxymethyl-2-methylpyrimidine diphosphate. ATP + 4-Amino-2-methyl-5-(phosphooxymethyl)pyrimidine <=> ADP + 4-Amino-5-hydroxymethyl-2-methylpyrimidine diphosphate (R04509, EC 2.7.4.7). Catalysed by hydroxymethylpyrimidine/phosphomethylpyrimidine kinase: thiD (SLAV_11875).
8) 4-Amino-5-hydroxymethyl-2-methylpyrimidine diphosphate + 2-(2-Carboxy-4-methylthiazol-5-yl)ethyl phosphate => Thiamin monophosphate. 4-Amino-5-hydroxymethyl-2-methylpyrimidine diphosphate + 2-(2-Carboxy-4-methylthiazol-5-yl)ethyl phosphate <=> Thiamin monophosphate + Diphosphate + CO2 (R10712, EC 2.5.1.3). Catalysed by thiamine-phosphate pyrophosphorylase: thiE (SLAV_26700).
9) Thiamin monophosphate => Thiamin diphosphate. ATP + Thiamin monophosphate <=> ADP + Thiamin diphosphate (R00617, EC 2.7.4.16). Catalysed by thiamine-monophosphate kinase: thiL (SLAV_11880).

## Reaction sequence 2 (genes listed for only part of it)
1) 5-(2-Hydroxyethyl)-4-methylthiazole => 4-Methyl-5-(2-phosphooxyethyl)thiazole. Reaction R04448. No gene is listed for this step.
2) New starting compound: 4-Amino-5-hydroxymethyl-2-methylpyrimidine => 4-Amino-2-methyl-5-(phosphooxymethyl)pyrimidine. ATP + 4-Amino-5-hydroxymethyl-2-methylpyrimidine <=> ADP + 4-Amino-2-methyl-5-(phosphooxymethyl)pyrimidine (R03471, EC 2.7.1.49). Catalysed by hydroxymethylpyrimidine/phosphomethylpyrimidine kinase: thiD.
3) 4-Amino-2-methyl-5-(phosphooxymethyl)pyrimidine => 4-Amino-5-hydroxymethyl-2-methylpyrimidine diphosphate. Reaction R04509 (thiD), as in step 7 of reaction sequence 1.
4) 4-Amino-5-hydroxymethyl-2-methylpyrimidine diphosphate + 4-Methyl-5-(2-phosphooxyethyl)thiazole => Thiamin monophosphate. 4-Amino-5-hydroxymethyl-2-methylpyrimidine diphosphate + 4-Methyl-5-(2-phosphooxyethyl)thiazole <=> Diphosphate + Thiamin monophosphate (R03223, EC 2.5.1.3). Catalysed by thiamine-phosphate pyrophosphorylase: thiE.

## Further reactions
  Thiamin monophosphate => Thiamine. Thiamin monophosphate + H2O <=> Thiamine + Orthophosphate (R02135, EC 3.1.3.1, 3.1.3.100). Catalysed by alkaline phosphatase: phoA1 (SLAV_21595); ribosome biogenesis GTPase / thiamine phosphate phosphatase: rsgA1 (SLAV_09510), rsgA2 (SLAV_13535).
  Thiamin diphosphate => Thiamin monophosphate. Thiamin diphosphate + H2O <=> Thiamin monophosphate + Orthophosphate (R00615, EC 3.6.1.-). Catalysed by ribosome biogenesis GTPase / thiamine phosphate phosphatase: rsgA1, rsgA2.
  Thiamin diphosphate => Thiamin triphosphate. Thiamin diphosphate + ADP <=> Thiamin triphosphate + AMP (R11319, EC 2.7.4.3). Catalysed by adenylate kinase: adk1 (SLAV_09040), adk2 (SLAV_15830).
  D-Glyceraldehyde 3-phosphate + Pyruvate => 1-Deoxy-D-xylulose 5-phosphate. Pyruvate + D-Glyceraldehyde 3-phosphate <=> 1-Deoxy-D-xylulose 5-phosphate + CO2 (R05636, EC 2.2.1.7). Catalysed by 1-deoxy-D-xylulose-5-phosphate synthase: dxs (SLAV_09985).
  [Enzyme]-cysteine + L-Cysteine => [Enzyme]-S-sulfanylcysteine. [Enzyme]-cysteine + L-Cysteine <=> [Enzyme]-S-sulfanylcysteine + L-Alanine (R07460, EC 2.8.1.7). Catalysed by cysteine desulfurase: iscS (SLAV_12345), nifS (SLAV_26440).

The pathway described above: Thiamine metabolism - Streptomyces lavendulae subsp. lavendulae
KEGG pathway slx00730
Class: Metabolism > Metabolism of cofactors and vitamins
